# D-Amino acid metabolism - Glacieibacterium megasporae
KEGG pathway pmea00470
Organism: Glacieibacterium megasporae (Prokaryotes > Bacteria > Alphaproteobacteria > Glacieibacterium)
The steps and any description are KEGG's general ones. This genome's genes are matched to them by orthology.
Class: Metabolism > Metabolism of other amino acids

Reactions
2,5-Dioxopentanoate => 2-Oxoglutarate. 2,5-Dioxopentanoate + NADP+ + H2O <=> 2-Oxoglutarate + NADPH + H+ (R00264, EC 1.2.1.26). Catalysed by 2,5-dioxopentanoate dehydrogenase: KTC28_10365.
D-Ornithine <=> 5-Amino-2-oxopentanoic acid. D-Ornithine + 2-Oxo acid <=> 5-Amino-2-oxopentanoic acid + D-Amino acid (R02459, EC 2.6.1.21). Catalysed by D-alanine transaminase: KTC28_16595.
D-Arginine <=> 5-Guanidino-2-oxopentanoate. D-Arginine + 2-Oxo acid <=> 5-Guanidino-2-oxopentanoate + D-Amino acid (R02924, EC 2.6.1.21). Catalysed by D-alanine transaminase: KTC28_16595.
L-Alanine <=> D-Alanine (R00401, EC 5.1.1.1). Catalysed by alanine racemase: alr (KTC28_02825).
D-Alanine <=> Pyruvate. D-Alanine + 2-Oxoglutarate <=> Pyruvate + D-Glutamate (R01148, EC 2.6.1.21). Catalysed by D-alanine transaminase: KTC28_16595.
D-Alanine => D-Alanyl-D-alanine. ATP + 2 D-Alanine <=> ADP + Orthophosphate + D-Alanyl-D-alanine (R01150, EC 6.3.2.4). Catalysed by D-alanine-D-alanine ligase: KTC28_07825.
D-Alanine <=> Pyruvate. D-Amino acid + Pyruvate <=> 2-Oxo acid + D-Alanine (R01344, EC 2.6.1.21). Catalysed by D-alanine transaminase: KTC28_16595.
L-Aspartate <=> D-Aspartate (R00491, EC 5.1.1.13). Catalysed by aspartate racemase: KTC28_18230.
D-Glutamine => D-Glutamate. D-Glutamine + H2O <=> D-Glutamate + Ammonia (R01579, EC 3.5.1.2). Catalysed by phosphoribosylformylglycinamidine synthase subunit PurQ / glutaminase: purQ (KTC28_08335).
D-Glutamate => UDP-N-acetylmuramoyl-L-alanyl-D-glutamate. ATP + UDP-N-acetylmuramoyl-L-alanine + D-Glutamate <=> ADP + Orthophosphate + UDP-N-acetylmuramoyl-L-alanyl-D-glutamate (R02783, EC 6.3.2.9). Catalysed by UDP-N-acetylmuramoylalanine--D-glutamate ligase: murD (KTC28_07800).
D-Glutamate => N-Acetyl-D-glutamate. D-Glutamate + Acetyl-CoA <=> N-Acetyl-D-glutamate + CoA (R13096, EC 2.3.1.-). Catalysed by D-glutamate N-acetyltransferase: KTC28_04860, KTC28_02285.
N-Acetyl-D-glutamate <=> N-Acetyl-L-glutamate (R13097, EC 5.1.1.25). Catalysed by L-Ala-D/L-Glu epimerase / N-acetyl-D-glutamate racemase: KTC28_02300, KTC28_03520, KTC28_04845.
L-Glutamate <=> D-Glutamate (R00260, EC 5.1.1.3). Catalysed by glutamate racemase: murI (KTC28_13295).
D-Phenylalanine <=> Phenylpyruvate. D-Phenylalanine + 2-Oxoglutarate <=> Phenylpyruvate + D-Glutamate (R01582, EC 2.6.1.21). Catalysed by D-alanine transaminase: KTC28_16595.
D-Cysteine => Pyruvate. D-Cysteine + H2O <=> Hydrogen sulfide + Ammonia + Pyruvate (R01874, EC 4.4.1.15). Catalysed by D-cysteine desulfhydrase: KTC28_18225.
LL-2,6-Diaminoheptanedioate <=> meso-2,6-Diaminoheptanedioate (R02735, EC 5.1.1.7). Catalysed by diaminopimelate epimerase: dapF (KTC28_18080).
meso-2,6-Diaminoheptanedioate => L-Lysine. meso-2,6-Diaminoheptanedioate <=> L-Lysine + CO2 (R00451, EC 4.1.1.20). Catalysed by diaminopimelate decarboxylase: lysA (KTC28_02875).
D-Lysine => 6-Amino-2-oxohexanoate. D-Lysine + 2-Oxo acid <=> 6-Amino-2-oxohexanoate + D-Amino acid (R02851, EC 2.6.1.21). Catalysed by D-alanine transaminase: KTC28_16595.
